Organism: Aquilegia oxysepala
Source: MapMan bin assignment (PLAZA 5.0)

Genes assigned to this bin (1):
- Aqoxy2G01147

MapMan bin: Vesicle trafficking > ER export trafficking > Coat protein II (COPII) coatomer machinery > coat protein recruiting > Sar1-GTPase-regulating protein (Sec16)
Identifier: 22.1.1.2.3
Parent bin: Vesicle trafficking > ER export trafficking > Coat protein II (COPII) coatomer machinery > coat protein recruiting
